Gut microbiome atlas model msp_0761: Thiamine metabolism
Organism: unclassified Clostridiales 5 (metagenomic species pangenome msp_0761)
9 reactions.
The model file names no subsystems; reactions are grouped by the subsystem or pathway that their identifiers have in BiGG, VMH, KEGG or MetaCyc, so a group may be only a fragment of its pathway.

1. ATP:4-amino-5-hydroxymethyl-2-methylpyrimidine 5-phosphotransferase (rxn02484), EC 2.7.1.49
   ATP + Toxopyrimidine => ADP + 4-Amino-5-phosphomethyl-2-methylpyrimidine  (cytosol)

2. ATP:4-amino-2-methyl-5-phosphomethylpyrimidine phosphotransferase (rxn03108), EC 2.7.4.7
   ATP + 4-Amino-5-phosphomethyl-2-methylpyrimidine <=> ADP + 4-Amino-2-methyl-5-diphosphomethylpyrimidine  (cytosol)

3. 2-Methyl-4-amino-5-hydroxymethylpyrimidine-diphosphate:4-methyl-5- (rxn02305), EC 2.5.1.3
   H+ + 4-Methyl-5--2-phosphoethyl-thiazole + 4-Amino-2-methyl-5-diphosphomethylpyrimidine <=> PPi + Thiamine phosphate  (cytosol)

4. thiamin phosphatase, extracellular (rxn01539), EC 3.1.3.-, 3.1.3.2
   H2O + Thiamine phosphate => Phosphate + H+ + Thiamin  (cytosol)

5. ATP:thiamin pyrophosphotransferase (rxn00440), EC 2.7.6.2
   ATP + Thiamin => AMP + TPP  (cytosol)

6. Thiamin diphosphate phosphohydrolase (rxn00436), EC 3.6.1.15
   H2O + TPP => Phosphate + H+ + Thiamine phosphate  (cytosol)

7. ATP:4-methyl-5-(2-hydroxyethyl)-thiazole 2-phosphotransferase (rxn03075), EC 2.7.1.50
   ATP + 4-Methyl-5--2-hydroxyethyl-thiazole => ADP + 4-Methyl-5--2-phosphoethyl-thiazole  (cytosol)

8. 1-Deoxy-D-xylulose-5-phosphate pyruvate-lyase (carboxylating) (rxn03909), EC 2.2.1.7
   Pyruvate + H+ + Glyceraldehyde3-phosphate => CO2 + 1-deoxy-D-xylulose5-phosphate  (cytosol)

9. L-cysteine:[ThiI] sulfurtransferase (rxn07292), EC 2.8.1.7
   L-Cysteine + C15811 <=> L-Alanine + C15812  (cytosol)